Amino Acid Metabolism in Hyphomonas atlantica 22II1 22F38
Subsystem of EMBL GEMs Hyphomonas atlantica 22II1 22F38, a genome-scale metabolic model of Hyphomonas atlantica 22II1 22F38. It holds 4 reactions and 5 genes.
The model file names no subsystems; reactions are grouped by the subsystem or pathway that their identifiers have in BiGG, VMH, KEGG or MetaCyc, so a group may be only a fragment of its pathway.

1. L-alanine dehydrogenase (ALAD_L), EC 1.4.1.1
   L-Alanine + H2O + NAD+ -> H+ + NADH + Ammonium + Pyruvate  (cytosol)
   Genes: WP_035554719.1

2. Carboxyspermidine dehydrogenase (CSPMDDH), EC 1.5.1.43
   L-Aspartate 4-semialdehyde + H+ + NADPH + Putrescine -> H2O + NADP+ + Carboxyspermidine  (cytosol)
   Genes: ACXAH5_RS04955

3. Carboxynorspermidine decarboxylase (CSPMDDC), EC 4.1.1.96
   H+ + Carboxyspermidine -> CO2 + Spermidine  (cytosol)
   Genes: WP_035547019.1

4. Ornithine transacetylase (ORNTAC), EC 2.3.1.35
   N2-Acetyl-L-ornithine + L-Glutamate <-> N-Acetyl-L-glutamate + Ornithine  (cytosol)
   Genes: WP_035547327.1 or WP_035553412.1